# Cell cycle organisation > DNA replication > initiation > MCM8-9 auxiliary complex > component MCM9

Organism: Beta vulgaris
Source: MapMan bin assignment (PLAZA 5.0)

Genes assigned to this bin (1):
- EL10Ac9g21521

Identifier: 13.2.2.2.2
Parent bin: Cell cycle organisation > DNA replication > initiation > MCM8-9 auxiliary complex
